Organism: Lactuca sativa
Source: MapMan bin assignment (PLAZA 5.0)

Protein (4):
Lsat_1_v5_gn_2_84821, Lsat_1_v5_gn_3_47181, Lsat_1_v5_gn_4_164841, Lsat_1_v5_gn_6_112181

Regulatory protein (3):
Lsat_1_v5_gn_2_67780, Lsat_1_v5_gn_4_139981, Lsat_1_v5_gn_4_137061

Regulatory protein (5):
Lsat_1_v5_gn_0_19300, Lsat_1_v5_gn_3_12700, Lsat_1_v5_gn_4_75360, Lsat_1_v5_gn_4_182460, Lsat_1_v5_gn_2_92041

Matrix polysaccharide-trafficking kinesin (3):
Lsat_1_v5_gn_1_22080, Lsat_1_v5_gn_4_127620, Lsat_1_v5_gn_4_164521

MapMan bin: Cell wall organisation > cellulose > cellulose synthase complex (CSC) > microtubule-dependent CSC insertion
Identifier: 21.1.1.4
Parent bin: Cell wall organisation > cellulose > cellulose synthase complex (CSC)
Child terms with annotated genes: Cell wall organisation > cellulose > cellulose synthase complex (CSC) > microtubule-dependent CSC insertion > microtubule-interacting protein (CC) (4); Cell wall organisation > cellulose > cellulose synthase complex (CSC) > microtubule-dependent CSC insertion > regulatory protein (CSI) (3); Cell wall organisation > cellulose > cellulose synthase complex (CSC) > microtubule-dependent CSC insertion > regulatory protein (CMU) (5); Cell wall organisation > cellulose > cellulose synthase complex (CSC) > microtubule-dependent CSC insertion > matrix polysaccharide-trafficking kinesin (FRA) (3)
